Organism: Rattus norvegicus (translated from human by orthology)
Evidence: text mining, prediction, high-throughput screens or automatic expansion of pathway diagrams; not curated as such by hand

Text-mined or predicted regulation:
1. Transcription factors without a cited paper, each regulates transcription of [this gene product]: A0A8I5ZMQ8, Esr1, Fos, Foxa1, Gata2, Gata3, Hnf4a, Mitf, Prdm14, Tfap2c [PAZAR, DoRothEA confidence D]; Nrif1 [ENCODE-proximal]; Spi1 [ENCODE-proximal, PAZAR, DoRothEA confidence D]

Target: A6HQL6
Identifier: A6HQL6